coenzyme A biosynthesis II (eukaryotic)

Organism: Zea mays Oh43
Source: MaizeGDB_E2P2_Oh43 E2P2 pathway table (computationally predicted pathway/genome database)

Steps:
1. (R)-4'-phosphopantothenate + L-cysteine + ATP => H+ + (R)-4'-phosphopantothenoyl-L-cysteine + diphosphate + AMP (EC 6.3.2.51; RXN66-555)
   no enzyme is linked to this step in the database
2. H+ + (R)-4'-phosphopantothenoyl-L-cysteine => 4'-phosphopantetheine + CO2 (EC 4.1.1.36; P-PANTOCYSDECARB-RXN)
   enzyme: phosphopantothenoylcysteine decarboxylase, encoded by Zm00039ab005390, Zm00039ab121440, Zm00039ab381770
3. H+ + 4'-phosphopantetheine + ATP => 3'-dephospho-CoA + diphosphate (EC 2.7.7.3; PANTEPADENYLYLTRAN-RXN)
   enzyme: pantetheine-phosphate adenylyltransferase, encoded by Zm00039ab236020, Zm00039ab307270
4. 3'-dephospho-CoA + ATP => coenzyme A + ADP + H+ (EC 2.7.1.24; DEPHOSPHOCOAKIN-RXN)
   enzyme: dephospho-CoA kinase, encoded by Zm00039ab041590, Zm00039ab348640

Genes (7): Zm00039ab005390, Zm00039ab121440, Zm00039ab381770, Zm00039ab236020, Zm00039ab307270, Zm00039ab041590, Zm00039ab348640

Identifier: PWY-7851
Synonyms: CoA biosynthesis
Pathway class: Coenzyme A Biosynthesis
Linked pathways: (R)-4'-phosphopantothenate -> phosphopantothenate biosynthesis I
Evidence in the reference record: computational

Summary (from the reference record of this pathway):
General Background Coenzyme A (CoA) is a cofactor of ubiquitous occurrence in plants, bacteria, and animals needed in a large number of enzymatic reactions central to intermediary metabolism, including the oxidation of fatty acids, carbohydrates, and amino acids. Coenzyme A is the common acyl carrier in prokaryotic and eukaryotic cells required for a multitude of reactions for both biosynthetic and degradative pathways amongst others forming derivatives that are key intermediates in energy metabolism [PMID 16415216]. The biosynthesis of CoA is of equal importance with regard to its recognition as a target for antibacterial drug discovery and to the association of human neurodegenerative disorder with mutations in EC 2.7.1.33, pantothenate kinase [PMID 15893380]. About This Pathway The CoA biosynthesis precursor 3-methyl-2-oxobutanoate is an intermediate in the synthesis of L-valine (see L-valine biosynthesis). This compound is converted in two steps to (R)-pantoate, as shown in phosphopantothenate biosynthesis I. The latter is converted into (R)-4'-phosphopantothenate is two steps, involving a β-alanine ligase and a kinase. In most organsims the ligase acts before the kinase (EC 6.3.2.1, pantoate—β-alanine ligase (AMP-forming) followed by EC 2.7.1.33, pantothenate kinase, as described in phosphopantothenate biosynthesis I and phosphopantothenate biosynthesis II. However, in archaea the order is reversed, and EC 2.7.1.169, pantoate kinase acts before EC 6.3.2.36, 4-phosphopantoate—β-alanine ligase, as described in phosphopantothenate biosynthesis III (archaebacteria). The kinases are feedback inhibited by CoA itself, accounting for the primary regulatory mechanism of CoA biosynthesis. The addition of L-cysteine to (R)-4'-phosphopantothenate, resulting in the formation of (R)-4'-phosphopantothenoyl-L-cysteine (PPC), is followed by decarboxylation of PPC to 4'-phosphopantetheine. The ultimate reaction is catalyzed by EC 2.7.1.24, dephospho-CoA kinase, which converts 4'-phosphopantetheine to CoA. All enzymes of this pathway are essential for growth. The reactions in the biosynthetic route towards CoA are identical in most organisms, although there are differences in the functionality of the involved enzymes. In plants every step is catalyzed by single monofunctional enzymes, whereas in bacteria and mammals bifunctional enzymes are often employed [PMID 16415216]. About this pathway in yeast The conversion of (R)-4'-phosphopantothenoyl-L-cysteine to 4'-phosphopantetheine is catalyzed by EC 4.1.1.36, phosphopantothenoylcysteine decarboxylase. In Saccharomyces cerevisiae this is a unique heterotrimeric enzyme encoded by three genes, CAB3, SIS2 and VHS3 which although similar in structure are irreplaceable and fulfill distinctive essential functions in the protein complex. Two of the three genes, SIS2 and VHS3, are moonlighting proteins which are not only involved as PPCDC subunits in CoA biosynthesis but also known to be inhibitors/negative regulators of the serine/threonine protein phosphatase Ppz1 [PMID 9636153, 11856338, 15192104]. Hence, this enzyme complex stands as an example of cross-talks between metabolic and signaling pathways indicating the possibility of exerting regulatory influence from one pathway to another [PMID 19915531].
